MapMan bin: RNA processing > RNA modification > pseudouridylation > tRNA pseudouridine synthase (TruD)
Species: Micromonas commoda
Database: MapMan bin assignment (PLAZA 5.0)
Identifier: 16.5.3.3
Parent bin: RNA processing > RNA modification > pseudouridylation

Genes assigned to this bin (1):
- MCO09G788
